# Base excision repair - Gluconobacter albidus
KEGG pathway gal03410
Organism: Gluconobacter albidus (Prokaryotes > Bacteria > Alphaproteobacteria > Gluconobacter)
The steps and any description are KEGG's general ones. This genome's genes are matched to them by orthology.
Class: Genetic Information Processing > Replication and repair

Base excision repair (BER) is the predominant DNA damage repair pathway for the processing of small base lesions, derived from oxidation and alkylation damages. BER is normally defined as DNA repair initiated by lesion-specific DNA glycosylases and completed by either of the two sub-pathways: short-patch BER where only one nucleotide is replaced and long-patch BER where 2-13 nucleotides are replaced. Each sub-pathway of BER relies on the formation of protein complexes that assemble at the site of the DNA lesion and facilitate repair in a coordinated fashion. This process of complex formation appears to provide an increase in specificity and efficiency to the BER pathway, thereby facilitating the maintenance of genome integrity by preventing the accumulation of highly toxic repair intermediates.

Genes
- A0U94_13920: endonuclease III [K10773; EC 3.2.2.-, 4.2.99.18]
- A0U94_13050: A/G-specific adenine glycosylase [K03575; EC 3.2.2.31]
- A0U94_06985: DNA-formamidopyrimidine glycosylase [K10563; EC 3.2.2.23, 4.2.99.18]
- A0U94_12340: DNA-3-methyladenine glycosylase [K01247; EC 3.2.2.21]
- A0U94_11420: uracil-DNA glycosylase [K21929; EC 3.2.2.27]
- A0U94_07680: uracil-DNA glycosylase [K21929; EC 3.2.2.27]
- A0U94_01975: uracil-DNA glycosylase [K21929; EC 3.2.2.27]
- A0U94_03125: hypothetical protein [K21929; EC 3.2.2.27]
- A0U94_02840: exodeoxyribonuclease III [K01142; EC 3.1.11.2]
- A0U94_06230: exodeoxyribonuclease III [K01142; EC 3.1.11.2]
- A0U94_02700: DNA polymerase I [K02335; EC 2.7.7.7]
- A0U94_01735: single-stranded-DNA-specific exonuclease RecJ [K07462; EC 3.1.-.-]
- A0U94_07845: DNA ligase (NAD(+)) LigA [K01972; EC 6.5.1.2]
